Organism: Theobroma cacao
Source: PlantRegMap
Method: promoter scan with the factor's binding motif, no further support

Genes with the motif in their promoter (457):
Thecc1EG005940, Thecc1EG006021, Thecc1EG030586, Thecc1EG030483, Thecc1EG016175, Thecc1EG015568, Thecc1EG007157, Thecc1EG031463, Thecc1EG029540, Thecc1EG037473, Thecc1EG011511, Thecc1EG040698, Thecc1EG042556, Thecc1EG011898, Thecc1EG029705, Thecc1EG035250, Thecc1EG007705, Thecc1EG025980, Thecc1EG015182, Thecc1EG017392, Thecc1EG001115, Thecc1EG008291, Thecc1EG045455, Thecc1EG030054, Thecc1EG030348,
Thecc1EG035295, Thecc1EG021214, Thecc1EG041978, Thecc1EG037203, Thecc1EG016210, Thecc1EG034157, Thecc1EG021944, Thecc1EG033824, Thecc1EG015590, Thecc1EG000775, Thecc1EG030529, Thecc1EG029912, Thecc1EG004880, Thecc1EG029290, Thecc1EG042664, Thecc1EG034767, Thecc1EG030848, Thecc1EG018619, Thecc1EG013430, Thecc1EG024794, Thecc1EG020978, Thecc1EG027868, Thecc1EG034600, Thecc1EG019661, Thecc1EG023925,
Thecc1EG034103, Thecc1EG038930, Thecc1EG024288, Thecc1EG000677, Thecc1EG031996, Thecc1EG036187, Thecc1EG020851, Thecc1EG020249, Thecc1EG011464, Thecc1EG006832, Thecc1EG034474, Thecc1EG000696, Thecc1EG016592, Thecc1EG003607, Thecc1EG029288, Thecc1EG028314, Thecc1EG007549, Thecc1EG031202, Thecc1EG036069, Thecc1EG029572, Thecc1EG025808, Thecc1EG027145, Thecc1EG002583, Thecc1EG022601, Thecc1EG005933,
Thecc1EG044824, Thecc1EG024085, Thecc1EG014502, Thecc1EG005536, Thecc1EG000415, Thecc1EG036996, Thecc1EG031509, Thecc1EG026064, Thecc1EG022240, Thecc1EG034766, Thecc1EG032001, Thecc1EG004702, Thecc1EG046750, Thecc1EG031541, Thecc1EG000787, Thecc1EG022620, Thecc1EG000436, Thecc1EG007932, Thecc1EG006707, Thecc1EG002472, Thecc1EG040155, Thecc1EG006672, Thecc1EG019327, Thecc1EG035624, Thecc1EG000220,
Thecc1EG030776, Thecc1EG041705, Thecc1EG037278, Thecc1EG037141, Thecc1EG007306, Thecc1EG026501, Thecc1EG014953, Thecc1EG011041, Thecc1EG030101, Thecc1EG015789, Thecc1EG041247, Thecc1EG000277, Thecc1EG034588, Thecc1EG006948, Thecc1EG020739, Thecc1EG007037, Thecc1EG036648, Thecc1EG026600, Thecc1EG007546, Thecc1EG031174, Thecc1EG008724, Thecc1EG010473, Thecc1EG020365, Thecc1EG033767, Thecc1EG015242,
Thecc1EG029379, Thecc1EG033786, Thecc1EG007211, Thecc1EG014277, Thecc1EG010382, Thecc1EG034208, Thecc1EG011826, Thecc1EG029929, Thecc1EG016882, Thecc1EG002013, Thecc1EG011944, Thecc1EG010075, Thecc1EG012167, Thecc1EG021008, Thecc1EG025730, Thecc1EG011532, Thecc1EG025975, Thecc1EG030150, Thecc1EG036641, Thecc1EG029809, Thecc1EG006926, Thecc1EG037540, Thecc1EG026280, Thecc1EG038819, Thecc1EG021603,
Thecc1EG032263, Thecc1EG029642, Thecc1EG042961, Thecc1EG043124, Thecc1EG043225, Thecc1EG005753, Thecc1EG029092, Thecc1EG019322, Thecc1EG005964, Thecc1EG000158, Thecc1EG038570, Thecc1EG034189, Thecc1EG004828, Thecc1EG037396, Thecc1EG020772, Thecc1EG043461, Thecc1EG007781, Thecc1EG015881, Thecc1EG034618, Thecc1EG033780, Thecc1EG041980, Thecc1EG034710, Thecc1EG036840, Thecc1EG017092, Thecc1EG011811,
Thecc1EG015814, Thecc1EG010974, Thecc1EG036898, Thecc1EG015984, Thecc1EG038329, Thecc1EG043186, Thecc1EG006202, Thecc1EG030645, Thecc1EG037811, Thecc1EG013948, Thecc1EG007687, Thecc1EG042049, Thecc1EG029758, Thecc1EG030251, Thecc1EG002232, Thecc1EG006298, Thecc1EG037407, Thecc1EG029264, Thecc1EG005006, Thecc1EG041507, Thecc1EG015554, Thecc1EG015546, Thecc1EG027887, Thecc1EG030866, Thecc1EG030166,
Thecc1EG029291, Thecc1EG041707, Thecc1EG018941, Thecc1EG000716, Thecc1EG004325, Thecc1EG001039, Thecc1EG043509, Thecc1EG036939, Thecc1EG035607, Thecc1EG032101, Thecc1EG015194, Thecc1EG024879, Thecc1EG037803, Thecc1EG005512, Thecc1EG006112, Thecc1EG015747, Thecc1EG035015, Thecc1EG006513, Thecc1EG046366, Thecc1EG019437, Thecc1EG046172, Thecc1EG037408, Thecc1EG020534, Thecc1EG025256, Thecc1EG017245,
Thecc1EG020731, Thecc1EG005263, Thecc1EG032169, Thecc1EG019876, Thecc1EG038045, Thecc1EG009825, Thecc1EG014306, Thecc1EG026799, Thecc1EG005390, Thecc1EG030876, Thecc1EG016077, Thecc1EG005493, Thecc1EG030964, Thecc1EG045580, Thecc1EG016050, Thecc1EG029635, Thecc1EG000518, Thecc1EG037498, Thecc1EG004546, Thecc1EG037695, Thecc1EG000740, Thecc1EG029779, Thecc1EG029368, Thecc1EG007986, Thecc1EG016607,
Thecc1EG012601, Thecc1EG011707, Thecc1EG010231, Thecc1EG034132, Thecc1EG038317, Thecc1EG029380, Thecc1EG020667, Thecc1EG004371, Thecc1EG036205, Thecc1EG031515, Thecc1EG038920, Thecc1EG001503, Thecc1EG020639, Thecc1EG016241, Thecc1EG026034, Thecc1EG029267, Thecc1EG038489, Thecc1EG010189, Thecc1EG034584, Thecc1EG047025, Thecc1EG021499, Thecc1EG034556, Thecc1EG031258, Thecc1EG030887, Thecc1EG006397,
Thecc1EG007436, Thecc1EG022023, Thecc1EG043510, Thecc1EG007061, Thecc1EG041272, Thecc1EG030250, Thecc1EG046373, Thecc1EG006888, Thecc1EG021598, Thecc1EG007545, Thecc1EG035810, Thecc1EG007218, Thecc1EG007740, Thecc1EG029501, Thecc1EG025892, Thecc1EG011069, Thecc1EG021010, Thecc1EG000922, Thecc1EG023093, Thecc1EG019882, Thecc1EG037399, Thecc1EG029979, Thecc1EG002656, Thecc1EG033962, Thecc1EG003773,
Thecc1EG030890, Thecc1EG042478, Thecc1EG020986, Thecc1EG005662, Thecc1EG012260, Thecc1EG034679, Thecc1EG041079, Thecc1EG004746, Thecc1EG012377, Thecc1EG000921, Thecc1EG016348, Thecc1EG002597, Thecc1EG001525, Thecc1EG002234, Thecc1EG030021, Thecc1EG014305, Thecc1EG006445, Thecc1EG011969, Thecc1EG022392, Thecc1EG038935, Thecc1EG046426, Thecc1EG011303, Thecc1EG022128, Thecc1EG025510, Thecc1EG041129,
Thecc1EG030904, Thecc1EG010315, Thecc1EG030268, Thecc1EG006097, Thecc1EG037661, Thecc1EG030414, Thecc1EG029622, Thecc1EG014288, Thecc1EG021559, Thecc1EG024370, Thecc1EG006744, Thecc1EG002451, Thecc1EG041298, Thecc1EG041614, Thecc1EG035044, Thecc1EG021160, Thecc1EG010525, Thecc1EG046913, Thecc1EG007015, Thecc1EG034286, Thecc1EG016209, Thecc1EG011648, Thecc1EG036958, Thecc1EG005303, Thecc1EG030167,
Thecc1EG014265, Thecc1EG027257, Thecc1EG034367, Thecc1EG025293, Thecc1EG046775, Thecc1EG007177, Thecc1EG015238, Thecc1EG004456, Thecc1EG022902, Thecc1EG022063, Thecc1EG003775, Thecc1EG016811, Thecc1EG029708, Thecc1EG026998, Thecc1EG037420, Thecc1EG022864, Thecc1EG029273, Thecc1EG016564, Thecc1EG010194, Thecc1EG003087, Thecc1EG012920, Thecc1EG027100, Thecc1EG011372, Thecc1EG015019, Thecc1EG035329,
Thecc1EG033851, Thecc1EG034158, Thecc1EG020838, Thecc1EG042163, Thecc1EG037398, Thecc1EG033884, Thecc1EG029172, Thecc1EG032665, Thecc1EG034953, Thecc1EG020651, Thecc1EG041899, Thecc1EG022051, Thecc1EG005231, Thecc1EG024317, Thecc1EG000115, Thecc1EG016057, Thecc1EG037376, Thecc1EG021858, Thecc1EG020364, Thecc1EG011376, Thecc1EG004214, Thecc1EG000654, Thecc1EG006484, Thecc1EG031233, Thecc1EG031690,
Thecc1EG009589, Thecc1EG038307, Thecc1EG014667, Thecc1EG026356, Thecc1EG005230, Thecc1EG020076, Thecc1EG012246, Thecc1EG019178, Thecc1EG037538, Thecc1EG041655, Thecc1EG040383, Thecc1EG001742, Thecc1EG020415, Thecc1EG020213, Thecc1EG017251, Thecc1EG002471, Thecc1EG001715, Thecc1EG014985, Thecc1EG034392, Thecc1EG015116, Thecc1EG018855, Thecc1EG020732, Thecc1EG018940, Thecc1EG020738, Thecc1EG011805,
Thecc1EG021545, Thecc1EG008355, Thecc1EG008086, Thecc1EG031138, Thecc1EG042773, Thecc1EG016269, Thecc1EG031303, Thecc1EG037438, Thecc1EG005970, Thecc1EG041559, Thecc1EG040559, Thecc1EG012013, Thecc1EG007426, Thecc1EG006840, Thecc1EG036289, Thecc1EG035251, Thecc1EG014165, Thecc1EG045040, Thecc1EG019912, Thecc1EG002575, Thecc1EG005476, Thecc1EG034808, Thecc1EG043934, Thecc1EG005224, Thecc1EG003795,
Thecc1EG045490, Thecc1EG015134, Thecc1EG005018, Thecc1EG024729, Thecc1EG011705, Thecc1EG036791, Thecc1EG029283

Regulon: Thecc1EG019998 targets
